Pathway: Citrate cycle (TCA cycle) - Butyrate-producing bacterium SS3/4
KEGG pathway bprs00020
Organism: Butyrate-producing bacterium SS3/4 (Prokaryotes > Bacteria > Clostridia > unclassified Eubacteriales)
The steps and any description are KEGG's general ones. This genome's genes are matched to them by orthology.
Class: Metabolism > Carbohydrate metabolism

The citrate cycle (TCA cycle, Krebs cycle) is an important aerobic pathway for the final steps of the oxidation of carbohydrates and fatty acids. The cycle starts with acetyl-CoA, the activated form of acetate, derived from glycolysis and pyruvate oxidation for carbohydrates and from beta oxidation of fatty acids. The two-carbon acetyl group in acetyl-CoA is transferred to the four-carbon compound of oxaloacetate to form the six-carbon compound of citrate. In a series of reactions two carbons in citrate are oxidized to CO2 and the reaction pathway supplies NADH for use in the oxidative phosphorylation and other metabolic processes. The pathway also supplies important precursor metabolites including 2-oxoglutarate. At the end of the cycle the remaining four-carbon part is transformed back to oxaloacetate. According to the genome sequence data, many organisms seem to lack genes for the full cycle, but contain genes for specific segments.

Reactions:
* Isocitrate <=> 2-Oxoglutarate. Isocitrate + NAD+ <=> 2-Oxoglutarate + CO2 + NADH + H+ (R00709, EC 1.1.1.41). Catalysed by isocitrate dehydrogenase (NAD+): CK3_23360.
* Fumarate <=> (S)-Malate. (S)-Malate <=> Fumarate + H2O (R01082, EC 4.2.1.2). Catalysed by fumarate hydratase subunit alpha: CK3_06440; fumarate hydratase subunit beta: CK3_06430.
* Pyruvate <=> Acetyl-CoA. 2 Reduced ferredoxin + Acetyl-CoA + CO2 + 2 H+ <=> 2 Oxidized ferredoxin + Pyruvate + CoA (R01196, EC 1.2.7.1). Catalysed by pyruvate-ferredoxin/flavodoxin oxidoreductase: CK3_28860.
* Oxaloacetate => Phosphoenolpyruvate. ATP + Oxaloacetate <=> ADP + Phosphoenolpyruvate + CO2 (R00341, EC 4.1.1.49). Catalysed by phosphoenolpyruvate carboxykinase (ATP): CK3_34370.

Modules complete in this genome:
* Gluconeogenesis, oxaloacetate => fructose-6P (M00003)
* Pyruvate oxidation, pyruvate => acetyl-CoA (M00307)
